Organism: Desertihabitans brevis. Proteins placed by automatic annotation (unreviewed entries).

Other members. Genes: lspA (DT076_04005, A0A367YXZ0)

Pathway: lipoprotein biosynthesis (signal peptide cleavage) (protein modification) in Desertihabitans brevis.
